One subsystem of EMBL GEMs Moellerella wisconsensis ATCC 35017, a genome-scale metabolic model of Moellerella wisconsensis ATCC 35017: 3 reactions and 3 genes.
The model file names no subsystems; reactions are grouped by the subsystem or pathway that their identifiers have in BiGG, VMH, KEGG or MetaCyc, so a group may be only a fragment of its pathway.

- ATP + (R)-Glycerate → 3-Phospho-D-glycerate + ADP + H+ in the cytosol. Glycerate kinase (EC 2.7.1.31), encoded by WP_053907714.1.
- Glyoxylate + H+ + NADH → Glycolate + NAD+ in the cytosol. Glycolate dehydrogenase (NAD) (EC 1.1.1.79), encoded by WP_053907715.1 or WP_053908483.1.
- Glyoxylate + H+ + NADPH → Glycolate + NADP+ in the cytosol. Glycolate dehydrogenase (NADP) (EC 1.1.1.79), encoded by WP_053907715.1 or WP_053908483.1.

Subsystem: Glyoxylate Metabolism